Photosynthesis > photophosphorylation > photosystem II > assembly > thioredoxin (TRX-M)
Aegilops tauschii, MapMan bin assignment (PLAZA 5.0)

Identifier: 1.1.1.3.22
Parent bin: Photosynthesis > photophosphorylation > photosystem II > assembly

Genes assigned to this bin (5):
AET2Gv20686300, AET2Gv20833100, AET5Gv20307400, AET7Gv21354900, AET7Gv21356600
